Protein modification > phosphorylation > TKL protein kinase superfamily
Capsicum annuum, MapMan bin assignment (PLAZA 5.0)

Identifier: 18.4.1
Parent bin: Protein modification > phosphorylation
Child terms with annotated genes: Protein modification > phosphorylation > TKL protein kinase superfamily > protein kinase (LRR-I) (6); Protein modification > phosphorylation > TKL protein kinase superfamily > LRR-X protein kinase families (19); Protein modification > phosphorylation > TKL protein kinase superfamily > protein kinase (LRR-XI) (27); Protein modification > phosphorylation > TKL protein kinase superfamily > protein kinase (LRR-XII) (106); Protein modification > phosphorylation > TKL protein kinase superfamily > LRR-XIII protein kinase families (6); Protein modification > phosphorylation > TKL protein kinase superfamily > protein kinase (LRR-XIV) (3); Protein modification > phosphorylation > TKL protein kinase superfamily > protein kinase (LRR-XV) (4); Protein modification > phosphorylation > TKL protein kinase superfamily > protein kinase (CrlRLK1) (27); Protein modification > phosphorylation > TKL protein kinase superfamily > protein kinase (DUF26) (20); Protein modification > phosphorylation > TKL protein kinase superfamily > protein kinase (Extensin) (6); Protein modification > phosphorylation > TKL protein kinase superfamily > protein kinase (L-lectin) (23); Protein modification > phosphorylation > TKL protein kinase superfamily > protein kinase (LRR-II) (12); Protein modification > phosphorylation > TKL protein kinase superfamily > protein kinase (LRK10-1-like) (13); Protein modification > phosphorylation > TKL protein kinase superfamily > protein kinase (LysM) (16); Protein modification > phosphorylation > TKL protein kinase superfamily > protein kinase (PERK) (12); Protein modification > phosphorylation > TKL protein kinase superfamily > protein kinase (RKF3) (5); Protein modification > phosphorylation > TKL protein kinase superfamily > G-Lectin protein kinase families (64); Protein modification > phosphorylation > TKL protein kinase superfamily > protein kinase (WAK/WAKL) (14); Protein modification > phosphorylation > TKL protein kinase superfamily > protein kinase (Crinkly-like) (6); Protein modification > phosphorylation > TKL protein kinase superfamily > protein kinase (C-Lectin) (1); Protein modification > phosphorylation > TKL protein kinase superfamily > URK kinase families (4); Protein modification > phosphorylation > TKL protein kinase superfamily > protein kinase (LRR-III) (36); Protein modification > phosphorylation > TKL protein kinase superfamily > protein kinase (MAP3K-RAF) (51); Protein modification > phosphorylation > TKL protein kinase superfamily > MLK protein kinase families (5); Protein modification > phosphorylation > TKL protein kinase superfamily > protein kinase (PERK-related) (3); Protein modification > phosphorylation > TKL protein kinase superfamily > receptor-like protein kinase (RLCK-II) (2); Protein modification > phosphorylation > TKL protein kinase superfamily > receptor-like protein kinase (RLCK-IV) (2); Protein modification > phosphorylation > TKL protein kinase superfamily > receptor-like protein kinase (RLCK-V) (8); Protein modification > phosphorylation > TKL protein kinase superfamily > receptor-like protein kinase (RLCK-VI) (14); Protein modification > phosphorylation > TKL protein kinase superfamily > RLCK-VII receptor-like protein kinase families (46); Protein modification > phosphorylation > TKL protein kinase superfamily > RLCK-VIII receptor-like protein kinase families (7); Protein modification > phosphorylation > TKL protein kinase superfamily > RLCK-IX receptor-like protein kinase families (19); Protein modification > phosphorylation > TKL protein kinase superfamily > protein kinase (LRR-IV) (3); Protein modification > phosphorylation > TKL protein kinase superfamily > receptor-like protein kinase (RLCK-X) (1); Protein modification > phosphorylation > TKL protein kinase superfamily > receptor-like protein kinase (RLCK-XI) (3); Protein modification > phosphorylation > TKL protein kinase superfamily > receptor-like protein kinase (RLCK-XII) (7); Protein modification > phosphorylation > TKL protein kinase superfamily > receptor-like protein kinase (RLCK-XIII) (1); Protein modification > phosphorylation > TKL protein kinase superfamily > receptor-like protein kinase (RLCK-XV) (3); Protein modification > phosphorylation > TKL protein kinase superfamily > protein kinase (LRR-V) (9); Protein modification > phosphorylation > TKL protein kinase superfamily > LRR-VI protein kinase families (11); Protein modification > phosphorylation > TKL protein kinase superfamily > protein kinase (LRR-VII) (9); Protein modification > phosphorylation > TKL protein kinase superfamily > LRR-VIII protein kinase families (19); Protein modification > phosphorylation > TKL protein kinase superfamily > protein kinase (LRR-IX) (8)

Protein modification > phosphorylation > TKL protein kinase superfamily > protein kinase (LRR-I) (6):
- CAN.G49.14
- CAN.G1462.1
- CAN.G162.140
- CAN.G497.53
- CAN.G1061.29
- CAN.G608.23

Protein modification > phosphorylation > TKL protein kinase superfamily > LRR-X protein kinase families (19):
- CAN.G1128.12
- CAN.G162.45
- CAN.G206.85
- CAN.G264.24
- CAN.G27.65
- CAN.G282.77
- CAN.G342.4
- CAN.G458.16
- CAN.G479.47
- CAN.G566.34
- CAN.G587.16
- CAN.G623.80
- CAN.G641.19
- CAN.G676.58
- CAN.G710.52
- CAN.G790.45
- CAN.G856.5
- CAN.G860.7
- CAN.G874.41

Protein modification > phosphorylation > TKL protein kinase superfamily > protein kinase (LRR-XI) (27):
CAN.G1061.9 CAN.G855.6 CAN.G1980.2 CAN.G790.32 CAN.G1647.7 CAN.G329.4 CAN.G1497.7 CAN.G20.31 CAN.G1690.9 CAN.G520.39 CAN.G623.39 CAN.G311.45 CAN.G536.14 CAN.G504.67 CAN.G1183.18 CAN.G338.1 CAN.G790.29 CAN.G1564.1 CAN.G185.28 CAN.G529.60 CAN.G1003.30 CAN.G48.44 CAN.G1801.8 CAN.G1061.8 CAN.G2055.3
CAN.G1808.1 CAN.G937.3

Protein modification > phosphorylation > TKL protein kinase superfamily > protein kinase (LRR-XII) (106):
- CAN.G866.14
- CAN.G1297.8
- CAN.G194.16
- CAN.G257.10
- CAN.G647.13
- CAN.G1286.13
- CAN.G257.8
- CAN.G1631.1
- CAN.G1909.11
- CAN.G619.33
- CAN.G638.10
- CAN.G1076.2
- CAN.G866.9
- CAN.G875.6
- CAN.G160.36
- CAN.G1212.1
- CAN.G525.47
- CAN.G824.12
- CAN.G730.39
- CAN.G1642.9
- CAN.G525.63
- CAN.G1909.13
- CAN.G1286.30
- CAN.G354.60
- CAN.G143.65
- CAN.G411.84
- CAN.G354.5
- CAN.G843.22
- CAN.G1537.4
- CAN.G404.16
- CAN.G411.85
- CAN.G149.40
- CAN.G264.8
- CAN.G404.23
- CAN.G525.61
- CAN.G787.16
- CAN.G787.4
- CAN.G1943.1
- CAN.G1505.6
- CAN.G189.39
- CAN.G904.39
- CAN.G1372.17
- CAN.G866.6
- CAN.G584.12
- CAN.G783.17
- CAN.G1212.3
- CAN.G1537.12
- CAN.G538.8
- CAN.G2870.1
- CAN.G619.31
- CAN.G404.46
- CAN.G149.39
- CAN.G1610.4
- CAN.G783.16
- CAN.G411.81
- CAN.G354.7
- CAN.G1286.14
- CAN.G1380.2
- CAN.G638.13
- CAN.G189.68
- CAN.G1321.3
- CAN.G787.6
- CAN.G801.37
- CAN.G801.25
- CAN.G404.22
- CAN.G189.7
- CAN.G149.47
- CAN.G186.54
- CAN.G1195.4
- CAN.G647.6
- CAN.G787.14
- CAN.G525.48
- CAN.G1212.15
- CAN.G638.4
- CAN.G1909.10
- CAN.G1909.16
- CAN.G1286.27
- CAN.G411.82
- CAN.G783.27
- CAN.G1321.1
- CAN.G274.10
- CAN.G866.10
- CAN.G404.31
- CAN.G394.122
- CAN.G1286.10
- CAN.G866.1
- CAN.G904.25
- CAN.G193.27
- CAN.G189.25
- CAN.G363.24
- CAN.G404.19
- CAN.G800.3
- CAN.G1446.5
- CAN.G189.45
- CAN.G1291.1
- CAN.G787.7
- CAN.G866.22
- CAN.G411.79
- CAN.G189.37
- CAN.G1631.4
- CAN.G866.20
- CAN.G660.19
- CAN.G1505.8
- CAN.G189.69
- CAN.G101.32
- CAN.G517.2

Protein modification > phosphorylation > TKL protein kinase superfamily > LRR-XIII protein kinase families (6):
CAN.G1214.5, CAN.G375.62, CAN.G561.15, CAN.G6.33, CAN.G916.12, CAN.G999.23

Protein modification > phosphorylation > TKL protein kinase superfamily > protein kinase (LRR-XIV) (3):
CAN.G1.41, CAN.G1139.19, CAN.G1412.10

Protein modification > phosphorylation > TKL protein kinase superfamily > protein kinase (LRR-XV) (4):
- CAN.G1241.29
- CAN.G20.15
- CAN.G381.2
- CAN.G519.5

Protein modification > phosphorylation > TKL protein kinase superfamily > protein kinase (CrlRLK1) (27):
CAN.G1025.4, CAN.G1280.33, CAN.G2195.1, CAN.G825.43, CAN.G497.91, CAN.G1280.34, CAN.G479.57, CAN.G206.4, CAN.G905.18, CAN.G241.22, CAN.G157.29, CAN.G1.60, CAN.G1544.9, CAN.G1110.46, CAN.G1447.1, CAN.G497.89, CAN.G23.9, CAN.G721.2, CAN.G497.88, CAN.G79.28, CAN.G1481.3, CAN.G497.90, CAN.G162.93, CAN.G496.7, CAN.G438.65,
CAN.G1602.7, CAN.G5.17

Protein modification > phosphorylation > TKL protein kinase superfamily > protein kinase (DUF26) (20):
- CAN.G689.25
- CAN.G806.4
- CAN.G1166.15
- CAN.G222.168
- CAN.G1350.1
- CAN.G1350.2
- CAN.G282.61
- CAN.G282.62
- CAN.G973.12
- CAN.G282.63
- CAN.G569.50
- CAN.G569.48
- CAN.G569.53
- CAN.G282.64
- CAN.G404.77
- CAN.G404.76
- CAN.G569.49
- CAN.G674.23
- CAN.G674.24
- CAN.G206.1

Protein modification > phosphorylation > TKL protein kinase superfamily > protein kinase (Extensin) (6):
- CAN.G100.65
- CAN.G1081.6
- CAN.G1132.5
- CAN.G1389.22
- CAN.G154.8
- CAN.G52.12

Protein modification > phosphorylation > TKL protein kinase superfamily > protein kinase (L-lectin) (23):
CAN.G1091.7 CAN.G1091.8 CAN.G1155.8 CAN.G1164.40 CAN.G1184.12 CAN.G128.43 CAN.G15.9 CAN.G229.10 CAN.G229.12 CAN.G303.46 CAN.G324.17 CAN.G338.25 CAN.G623.11 CAN.G68.12 CAN.G686.10 CAN.G686.3 CAN.G686.9 CAN.G715.8 CAN.G801.16 CAN.G821.9 CAN.G883.11 CAN.G904.7 CAN.G915.17

Protein modification > phosphorylation > TKL protein kinase superfamily > protein kinase (LRR-II) (12):
CAN.G728.6, CAN.G184.32, CAN.G1010.18, CAN.G1177.6, CAN.G701.4, CAN.G523.93, CAN.G10.7, CAN.G411.71, CAN.G1190.11, CAN.G233.1, CAN.G497.30, CAN.G1156.28

Protein modification > phosphorylation > TKL protein kinase superfamily > protein kinase (LRK10-1-like) (13):
CAN.G1129.5, CAN.G27.35, CAN.G610.31, CAN.G610.32, CAN.G610.33, CAN.G610.34, CAN.G610.35, CAN.G610.36, CAN.G610.37, CAN.G610.38, CAN.G610.39, CAN.G625.45, CAN.G652.4

Protein modification > phosphorylation > TKL protein kinase superfamily > protein kinase (LysM) (16):
- CAN.G1002.12
- CAN.G1014.40
- CAN.G1143.16
- CAN.G1328.12
- CAN.G1328.8
- CAN.G134.230
- CAN.G134.232
- CAN.G2109.4
- CAN.G473.86
- CAN.G587.20
- CAN.G626.4
- CAN.G631.45
- CAN.G694.93
- CAN.G836.6
- CAN.G836.7
- CAN.G93.19

Protein modification > phosphorylation > TKL protein kinase superfamily > protein kinase (PERK) (12):
CAN.G10.4 CAN.G1028.7 CAN.G1529.7 CAN.G184.60 CAN.G322.129 CAN.G358.107 CAN.G366.1 CAN.G438.14 CAN.G497.10 CAN.G53.22 CAN.G621.4 CAN.G797.2

Protein modification > phosphorylation > TKL protein kinase superfamily > protein kinase (RKF3) (5):
- CAN.G1682.8
- CAN.G342.15
- CAN.G798.9
- CAN.G798.11
- CAN.G1172.5

Protein modification > phosphorylation > TKL protein kinase superfamily > G-Lectin protein kinase families (64):
- CAN.G1006.21
- CAN.G108.1
- CAN.G1110.28
- CAN.G1110.29
- CAN.G1110.31
- CAN.G1334.11
- CAN.G1358.17
- CAN.G1398.1
- CAN.G162.116
- CAN.G162.117
- CAN.G162.118
- CAN.G162.122
- CAN.G162.126
- CAN.G162.127
- CAN.G162.128
- CAN.G162.129
- CAN.G162.130
- CAN.G1621.6
- CAN.G1846.1
- CAN.G2.39
- CAN.G204.9
- CAN.G206.143
- CAN.G229.33
- CAN.G233.8
- CAN.G289.18
- CAN.G289.4
- CAN.G3747.1
- CAN.G403.3
- CAN.G416.10
- CAN.G416.16
- CAN.G416.21
- CAN.G416.27
- CAN.G416.32
- CAN.G416.33
- CAN.G416.9
- CAN.G424.63
- CAN.G424.64
- CAN.G424.65
- CAN.G424.66
- CAN.G424.68
- CAN.G424.69
- CAN.G424.70
- CAN.G424.74
- CAN.G424.75
- CAN.G424.77
- CAN.G458.28
- CAN.G464.1
- CAN.G518.1
- CAN.G571.3
- CAN.G585.29
- CAN.G640.10
- CAN.G640.11
- CAN.G640.12
- CAN.G640.13
- CAN.G640.28
- CAN.G666.13
- CAN.G676.45
- CAN.G78.97
- CAN.G803.19
- CAN.G803.26
- CAN.G803.29
- CAN.G813.5
- CAN.G816.12
- CAN.G881.3

Protein modification > phosphorylation > TKL protein kinase superfamily > protein kinase (WAK/WAKL) (14):
- CAN.G1104.9
- CAN.G149.18
- CAN.G1830.12
- CAN.G1844.2
- CAN.G1900.1
- CAN.G203.33
- CAN.G203.36
- CAN.G371.109
- CAN.G472.11
- CAN.G518.5
- CAN.G554.9
- CAN.G645.22
- CAN.G645.23
- CAN.G836.21

Protein modification > phosphorylation > TKL protein kinase superfamily > protein kinase (Crinkly-like) (6):
CAN.G101.35, CAN.G1158.3, CAN.G199.42, CAN.G2.5, CAN.G451.1, CAN.G888.9

Protein modification > phosphorylation > TKL protein kinase superfamily > protein kinase (C-Lectin) (1):
CAN.G883.5

Protein modification > phosphorylation > TKL protein kinase superfamily > URK kinase families (4):
- CAN.G465.12
- CAN.G971.8
- CAN.G742.27
- CAN.G1041.41

Protein modification > phosphorylation > TKL protein kinase superfamily > protein kinase (LRR-III) (36):
CAN.G309.49, CAN.G316.4, CAN.G194.9, CAN.G126.94, CAN.G146.1, CAN.G623.23, CAN.G790.3, CAN.G610.23, CAN.G472.51, CAN.G387.5, CAN.G1153.6, CAN.G862.43, CAN.G620.2, CAN.G610.54, CAN.G1552.7, CAN.G1661.21, CAN.G79.23, CAN.G370.32, CAN.G75.7, CAN.G1030.35, CAN.G203.18, CAN.G1096.2, CAN.G1413.1, CAN.G874.68, CAN.G993.16,
CAN.G439.31, CAN.G222.39, CAN.G532.88, CAN.G824.43, CAN.G480.11, CAN.G423.37, CAN.G30.4, CAN.G108.17, CAN.G370.11, CAN.G1231.11, CAN.G843.38

Protein modification > phosphorylation > TKL protein kinase superfamily > protein kinase (MAP3K-RAF) (51):
- CAN.G1081.13
- CAN.G244.15
- CAN.G401.19
- CAN.G1164.46
- CAN.G1591.1
- CAN.G1481.8
- CAN.G890.22
- CAN.G981.20
- CAN.G588.110
- CAN.G423.24
- CAN.G1099.4
- CAN.G1388.13
- CAN.G162.140
- CAN.G314.4
- CAN.G1186.17
- CAN.G411.3
- CAN.G57.26
- CAN.G964.31
- CAN.G218.5
- CAN.G289.52
- CAN.G1716.1
- CAN.G792.91
- CAN.G1354.1
- CAN.G358.126
- CAN.G175.2
- CAN.G149.5
- CAN.G781.22
- CAN.G781.15
- CAN.G1588.5
- CAN.G500.90
- CAN.G1402.6
- CAN.G116.7
- CAN.G119.3
- CAN.G1537.17
- CAN.G42.1
- CAN.G76.1
- CAN.G824.28
- CAN.G628.75
- CAN.G1129.16
- CAN.G27.17
- CAN.G484.63
- CAN.G1138.14
- CAN.G584.16
- CAN.G57.18
- CAN.G370.80
- CAN.G110.4
- CAN.G518.21
- CAN.G1388.16
- CAN.G475.9
- CAN.G473.17
- CAN.G134.179

Protein modification > phosphorylation > TKL protein kinase superfamily > MLK protein kinase families (5):
- CAN.G282.95
- CAN.G986.40
- CAN.G532.92
- CAN.G792.66
- CAN.G197.1

Protein modification > phosphorylation > TKL protein kinase superfamily > protein kinase (PERK-related) (3):
CAN.G1389.4, CAN.G371.107, CAN.G689.1

Protein modification > phosphorylation > TKL protein kinase superfamily > receptor-like protein kinase (RLCK-II) (2):
- CAN.G63.7
- CAN.G99.8

Protein modification > phosphorylation > TKL protein kinase superfamily > receptor-like protein kinase (RLCK-IV) (2):
CAN.G1504.1, CAN.G1062.2

Protein modification > phosphorylation > TKL protein kinase superfamily > receptor-like protein kinase (RLCK-V) (8):
CAN.G1030.23, CAN.G1194.9, CAN.G126.26, CAN.G1374.23, CAN.G1412.3, CAN.G484.88, CAN.G585.26, CAN.G78.111

Protein modification > phosphorylation > TKL protein kinase superfamily > receptor-like protein kinase (RLCK-VI) (14):
- CAN.G1061.45
- CAN.G1067.6
- CAN.G1157.2
- CAN.G1172.6
- CAN.G134.234
- CAN.G1344.23
- CAN.G1682.7
- CAN.G238.4
- CAN.G256.3
- CAN.G405.12
- CAN.G410.41
- CAN.G525.19
- CAN.G584.27
- CAN.G588.76

Protein modification > phosphorylation > TKL protein kinase superfamily > RLCK-VII receptor-like protein kinase families (46):
CAN.G105.14 CAN.G1092.3 CAN.G1445.13 CAN.G1455.1 CAN.G1725.4 CAN.G1781.7 CAN.G180.9 CAN.G208.35 CAN.G22.10 CAN.G270.11 CAN.G279.11 CAN.G311.126 CAN.G32.10 CAN.G324.8 CAN.G328.17 CAN.G337.108 CAN.G350.52 CAN.G354.17 CAN.G354.35 CAN.G379.2 CAN.G38.21 CAN.G38.26 CAN.G394.4 CAN.G4.33 CAN.G430.4
CAN.G473.133 CAN.G505.17 CAN.G512.14 CAN.G580.5 CAN.G622.2 CAN.G672.10 CAN.G694.12 CAN.G719.8 CAN.G756.23 CAN.G770.4 CAN.G771.65 CAN.G786.9 CAN.G791.6 CAN.G816.20 CAN.G825.6 CAN.G84.21 CAN.G86.9 CAN.G9.16 CAN.G933.17 CAN.G942.6 CAN.G96.4

Protein modification > phosphorylation > TKL protein kinase superfamily > RLCK-VIII receptor-like protein kinase families (7):
- CAN.G128.52
- CAN.G305.39
- CAN.G484.115
- CAN.G484.87
- CAN.G631.43
- CAN.G710.66
- CAN.G960.15

Protein modification > phosphorylation > TKL protein kinase superfamily > RLCK-IX receptor-like protein kinase families (19):
- CAN.G106.5
- CAN.G1175.15
- CAN.G1344.21
- CAN.G1364.7
- CAN.G1583.8
- CAN.G172.5
- CAN.G19.17
- CAN.G208.84
- CAN.G327.14
- CAN.G36.3
- CAN.G473.162
- CAN.G480.12
- CAN.G480.13
- CAN.G480.15
- CAN.G485.18
- CAN.G580.2
- CAN.G78.82
- CAN.G825.23
- CAN.G937.9

Protein modification > phosphorylation > TKL protein kinase superfamily > protein kinase (LRR-IV) (3):
- CAN.G277.12
- CAN.G630.86
- CAN.G388.28

Protein modification > phosphorylation > TKL protein kinase superfamily > receptor-like protein kinase (RLCK-X) (1):
- CAN.G407.43

Protein modification > phosphorylation > TKL protein kinase superfamily > receptor-like protein kinase (RLCK-XI) (3):
CAN.G407.6 CAN.G1561.13 CAN.G1283.3

Protein modification > phosphorylation > TKL protein kinase superfamily > receptor-like protein kinase (RLCK-XII) (7):
CAN.G1480.9, CAN.G311.109, CAN.G394.93, CAN.G502.7, CAN.G575.92, CAN.G887.1, CAN.G978.5

Protein modification > phosphorylation > TKL protein kinase superfamily > receptor-like protein kinase (RLCK-XIII) (1):
- CAN.G375.49

Protein modification > phosphorylation > TKL protein kinase superfamily > receptor-like protein kinase (RLCK-XV) (3):
CAN.G1519.3, CAN.G407.79, CAN.G584.28

Protein modification > phosphorylation > TKL protein kinase superfamily > protein kinase (LRR-V) (9):
- CAN.G1014.44
- CAN.G1633.4
- CAN.G1705.9
- CAN.G1881.2
- CAN.G308.18
- CAN.G390.40
- CAN.G654.5
- CAN.G790.49
- CAN.G996.11

Protein modification > phosphorylation > TKL protein kinase superfamily > LRR-VI protein kinase families (11):
CAN.G106.26 CAN.G128.139 CAN.G1286.6 CAN.G134.58 CAN.G1491.1 CAN.G1548.1 CAN.G19.11 CAN.G26.11 CAN.G279.18 CAN.G370.93 CAN.G473.82

Protein modification > phosphorylation > TKL protein kinase superfamily > protein kinase (LRR-VII) (9):
- CAN.G1294.1
- CAN.G1425.15
- CAN.G160.71
- CAN.G17.17
- CAN.G2049.1
- CAN.G411.89
- CAN.G630.31
- CAN.G785.2
- CAN.G851.5

Protein modification > phosphorylation > TKL protein kinase superfamily > LRR-VIII protein kinase families (19):
- CAN.G1000.1
- CAN.G1018.5
- CAN.G1379.17
- CAN.G1379.19
- CAN.G1379.20
- CAN.G1379.22
- CAN.G292.12
- CAN.G3.34
- CAN.G411.12
- CAN.G411.17
- CAN.G411.21
- CAN.G411.24
- CAN.G411.25
- CAN.G411.26
- CAN.G659.16
- CAN.G659.17
- CAN.G803.2
- CAN.G943.46
- CAN.G943.47

Protein modification > phosphorylation > TKL protein kinase superfamily > protein kinase (LRR-IX) (8):
- CAN.G582.12
- CAN.G1245.4
- CAN.G574.18
- CAN.G767.20
- CAN.G1726.7
- CAN.G1155.11
- CAN.G322.68
- CAN.G3.42
